Lipid IV(A) biosynthesis in Kingella kingae ATCC 23330

Class: Glycolipid biosynthesis. Proteins placed by automatic annotation (unreviewed entries).

Sub-pathway: lipid IV(A) from (3R)-3-hydroxytetradecanoyl-[acyl-carrier-protein] and UDP-N-acetyl-alpha-D-glucosamine
Step 1 of 6: acyl-[acyl-carrier-protein]--UDP-N-acetylglucosamine O-acyltransferase (EC 2.3.1.129). Genes: lpxA (HMPREF0476_2037, F5SA04)
  a (3R)-hydroxyacyl-[ACP] + UDP-N-acetyl-alpha-D-glucosamine = a UDP-3-O-[(3R)-3-hydroxyacyl]-N-acetyl-alpha-D-glucosamine + holo-[ACP] [RHEA:67812]
Step 2 of 6: UDP-3-O-acyl-N-acetylglucosamine deacetylase (EC 3.5.1.108). Genes: lpxC (HMPREF0476_1949, F5S9R6)
  a UDP-3-O-[(3R)-3-hydroxyacyl]-N-acetyl-alpha-D-glucosamine + H2O = a UDP-3-O-[(3R)-3-hydroxyacyl]-alpha-D-glucosamine + acetate [RHEA:67816]
Step 4 of 6: UDP-2,3-diacylglucosamine diphosphatase (EC 3.6.1.54). Genes: lpxH (HMPREF0476_0892, F5S6Q9)
  UDP-2-N,3-O-bis[(3R)-3-hydroxytetradecanoyl]-alpha-D-glucosamine + H2O = 2-N,3-O-bis[(3R)-3-hydroxytetradecanoyl]-alpha-D-glucosaminyl 1-phosphate + UMP + 2 H(+) [RHEA:25213]
Step 6 of 6: tetraacyldisaccharide 4'-kinase (EC 2.7.1.130). Genes: lpxK (HMPREF0476_1483, F5S8F0)
  a lipid A disaccharide + ATP = a lipid IVA + ADP + H(+) [RHEA:67840]
